Phospholipid biosynthesis in Marinitoga piezophila KA3

Genome GCF_000255135.1 (Thermotogota); 4 of 8 orthologous groups present.

- PlsC, 1-acyl-sn-glycerol-3-phosphate acyltransferase (COG0204; EC 2.3.1.51): MARPI_RS09210 (WP_014297322.1, 257 aa)
  a 1-acyl-sn-glycero-3-phosphate + an acyl-CoA = a 1,2-diacyl-sn-glycero-3-phosphate + CoA
- CdsA, CDP-diglyceride synthetase (COG0575; EC 2.7.7.41): MARPI_RS00375 (WP_014295604.1, 287 aa)
  a 1,2-diacyl-sn-glycero-3-phosphate + CTP + H(+) = a CDP-1,2-diacyl-sn-glycerol + diphosphate
- Cls, Phosphatidylserine/phosphatidylglycerophosphate/cardiolipin synthase (COG1502; EC 2.7.8.8): MARPI_RS02740 (WP_014296070.1, 301 aa)
  a CDP-1,2-diacyl-sn-glycerol + L-serine = a 1,2-diacyl-sn-glycero-3-phospho-L-serine + CMP + H(+)
- PgsA, Phosphatidylglycerophosphate synthase (COG0558; EC 2.7.8.5): MARPI_RS06720 (WP_014296838.1, 183 aa)
  a CDP-1,2-diacyl-sn-glycerol + sn-glycerol 3-phosphate = a 1,2-diacyl-sn-glycero-3-phospho-(1'-sn-glycero-3'-phosphate) + CMP + H(+)
Not found in this genome: PlsB (COG2937), Psd (COG0688), PgpA (COG1267), PgpB (COG0671)
